A KEGG organism pathway
Organism: Acetobacter aceti (Prokaryotes > Bacteria > Alphaproteobacteria > Acetobacter)
Genes are placed on KEGG's reference pathway by orthology. The organism may not use every step.

Reaction sequence 1:
(1) Phosphoenolpyruvate + D-Erythrose 4-phosphate => 2-Dehydro-3-deoxy-D-arabino-heptonate 7-phosphate. Phosphoenolpyruvate + D-Erythrose 4-phosphate + H2O <=> 2-Dehydro-3-deoxy-D-arabino-heptonate 7-phosphate + Orthophosphate (R01826, EC 2.5.1.54). Catalysed by 3-deoxy-7-phosphoheptulonate synthase: A0U92_03930.
(2) 2-Dehydro-3-deoxy-D-arabino-heptonate 7-phosphate => 3-Dehydroquinate. 2-Dehydro-3-deoxy-D-arabino-heptonate 7-phosphate <=> 3-Dehydroquinate + Orthophosphate (R03083, EC 4.2.3.4). Catalysed by shikimate kinase / 3-dehydroquinate synthase: A0U92_08785.
(3) 3-Dehydroquinate <=> 3-Dehydroshikimate. 3-Dehydroquinate <=> 3-Dehydroshikimate + H2O (R03084, EC 4.2.1.10). Catalysed by 3-dehydroquinate dehydratase II: A0U92_04180.
(4) 3-Dehydroshikimate <=> Shikimate. Shikimate + NADP+ <=> 3-Dehydroshikimate + NADPH + H+ (R02413, EC 1.1.1.25). Catalysed by shikimate dehydrogenase: A0U92_07745.
(5) Shikimate => Shikimate 3-phosphate. ATP + Shikimate <=> ADP + Shikimate 3-phosphate (R02412, EC 2.7.1.71). Catalysed by shikimate kinase / 3-dehydroquinate synthase: A0U92_08785.
(6) Shikimate 3-phosphate <=> 5-O-(1-Carboxyvinyl)-3-phosphoshikimate. Phosphoenolpyruvate + Shikimate 3-phosphate <=> Orthophosphate + 5-O-(1-Carboxyvinyl)-3-phosphoshikimate (R03460, EC 2.5.1.19). Catalysed by 3-phosphoshikimate 1-carboxyvinyltransferase: A0U92_00125.
(7) 5-O-(1-Carboxyvinyl)-3-phosphoshikimate => Chorismate. 5-O-(1-Carboxyvinyl)-3-phosphoshikimate <=> Chorismate + Orthophosphate (R01714, EC 4.2.3.5). Catalysed by chorismate synthase: A0U92_05485.

Reaction sequence 2:
(1) Chorismate => Anthranilate. Chorismate + Ammonia <=> Anthranilate + Pyruvate + H2O (R00985, EC 4.1.3.27). Catalysed by anthranilate synthase component I: A0U92_05015; anthranilate synthase component II: A0U92_06995. Alternatively: Chorismate + L-Glutamine <=> Anthranilate + Pyruvate + L-Glutamate (R00986, EC 4.1.3.27). Catalysed by anthranilate synthase component I: A0U92_05015; anthranilate synthase component II: A0U92_06995.
(2) Anthranilate <=> N-(5-Phospho-D-ribosyl)anthranilate. N-(5-Phospho-D-ribosyl)anthranilate + Diphosphate <=> Anthranilate + 5-Phospho-alpha-D-ribose 1-diphosphate (R01073, EC 2.4.2.18). Catalysed by anthranilate phosphoribosyltransferase: A0U92_07000.
(3) N-(5-Phospho-D-ribosyl)anthranilate <=> 1-(2-Carboxyphenylamino)-1-deoxy-D-ribulose 5-phosphate (R03509, EC 5.3.1.24). Catalysed by phosphoribosylanthranilate isomerase: A0U92_15900.
(4) 1-(2-Carboxyphenylamino)-1-deoxy-D-ribulose 5-phosphate <=> Indoleglycerol phosphate. 1-(2-Carboxyphenylamino)-1-deoxy-D-ribulose 5-phosphate <=> Indoleglycerol phosphate + CO2 + H2O (R03508, EC 4.1.1.48). Catalysed by indole-3-glycerol phosphate synthase: A0U92_07005.
(5) Indoleglycerol phosphate <=> L-Tryptophan. L-Serine + Indoleglycerol phosphate <=> L-Tryptophan + D-Glyceraldehyde 3-phosphate + H2O (R02722, EC 4.2.1.20). Catalysed by tryptophan synthase alpha chain: trpA (A0U92_01005); tryptophan synthase beta chain: A0U92_01010.

Reaction sequence 3:
(1) Chorismate <=> Prephenate (R01715, EC 5.4.99.5). Catalysed by chorismate mutase: A0U92_09000.
(2) Prephenate => Phenylpyruvate. Prephenate <=> Phenylpyruvate + H2O + CO2 (R01373, EC 4.2.1.51). Catalysed by prephenate dehydratase: A0U92_06865.
(3) Phenylpyruvate <=> L-Phenylalanine. L-Phenylalanine + 2-Oxoglutarate <=> Phenylpyruvate + L-Glutamate (R00694, EC 2.6.1.1, 2.6.1.9). Catalysed by aspartate aminotransferase: A0U92_09745, A0U92_09750; histidinol-phosphate aminotransferase: A0U92_01660.

Further reactions:
Prephenate <=> 3-(4-Hydroxyphenyl)pyruvate. Prephenate + NAD+ <=> 3-(4-Hydroxyphenyl)pyruvate + CO2 + NADH + H+ (R01728, EC 1.3.1.12). Catalysed by cyclohexadieny/prephenate dehydrogenase: A0U92_11710.
3-(4-Hydroxyphenyl)pyruvate <=> L-Tyrosine. L-Tyrosine + 2-Oxoglutarate <=> 3-(4-Hydroxyphenyl)pyruvate + L-Glutamate (R00734, EC 2.6.1.1, 2.6.1.9). Catalysed by aspartate aminotransferase: A0U92_09745, A0U92_09750; histidinol-phosphate aminotransferase: A0U92_01660.
L-Arogenate => L-Tyrosine. L-Arogenate + NAD+ <=> L-Tyrosine + CO2 + NADH + H+ (R00732, EC 1.3.1.43). Catalysed by cyclohexadieny/prephenate dehydrogenase: A0U92_11710.
L-Arogenate => L-Phenylalanine. L-Arogenate <=> L-Phenylalanine + H2O + CO2 (R00691, EC 4.2.1.51). Catalysed by prephenate dehydratase: A0U92_06865.
Shikimate <=> 3-Dehydroshikimate. Shikimate + PQQ <=> 3-Dehydroshikimate + PQQH2 (R02415, EC 1.1.5.8). Catalysed by quinate dehydrogenase (quinone): A0U92_00185.
Indoleglycerol phosphate <=> Indole. Indoleglycerol phosphate <=> Indole + D-Glyceraldehyde 3-phosphate (R02340, EC 4.2.1.20). Catalysed by tryptophan synthase alpha chain: trpA; tryptophan synthase beta chain: A0U92_01010.
Indole => L-Tryptophan. L-Serine + Indole <=> L-Tryptophan + H2O (R00674, EC 4.2.1.20). Catalysed by tryptophan synthase alpha chain: trpA; tryptophan synthase beta chain: A0U92_01010.
Quinate <=> 3-Dehydroquinate. Quinate + PQQ <=> PQQH2 + 3-Dehydroquinate (R01873, EC 1.1.5.8). Catalysed by quinate dehydrogenase (quinone): A0U92_00185.

This pathway is Phenylalanine, tyrosine and tryptophan biosynthesis - Acetobacter aceti.
KEGG pathway aace00400
Class: Metabolism > Amino acid metabolism

Modules complete in this genome:
Shikimate pathway, phosphoenolpyruvate + erythrose-4P => chorismate (M00022)
Tryptophan biosynthesis, chorismate => tryptophan (M00023)
